# Taurine and hypotaurine metabolism - Daktulosphaira vitifoliae (grape phylloxera)
KEGG pathway dvt00430
Organism: Daktulosphaira vitifoliae (grape phylloxera) (Eukaryotes > Animals > Insects > other Insecta)
Derived from the reference map by orthology, which does not show that the pathway is active here.
Class: Metabolism > Metabolism of other amino acids

Reactions
* L-Cysteine => 3-Sulfino-L-alanine. L-Cysteine + Oxygen <=> 3-Sulfino-L-alanine (R00893, EC 1.13.11.20). Catalysed by cysteine dioxygenase: 126895989.
* L-Cysteate => Taurine. L-Cysteate <=> Taurine + CO2 (R01682, EC 4.1.1.15, 4.1.1.29). Catalysed by glutamate decarboxylase: Gad1 (126897550); sulfinoalanine decarboxylase / aspartate 1-decarboxylase: black (126901282).
* Taurine => 5-L-Glutamyl-taurine. (5-L-Glutamyl)-peptide + Taurine <=> Peptide + 5-L-Glutamyl-taurine (R01687, EC 2.3.2.2). Catalysed by gamma-glutamyltranspeptidase / glutathione hydrolase / leukotriene-C4 hydrolase: 126899102, 126906946.
* 3-Sulfino-L-alanine => Hypotaurine. 3-Sulfino-L-alanine <=> Hypotaurine + CO2 (R02466, EC 4.1.1.15, 4.1.1.29). Catalysed by glutamate decarboxylase: Gad1; sulfinoalanine decarboxylase / aspartate 1-decarboxylase: black.
* Cysteamine => Hypotaurine. Cysteamine + Oxygen <=> Hypotaurine (R02467, EC 1.13.11.19). Catalysed by cysteamine dioxygenase: 126901425.

Compounds on the reference map, across all species
Pyruvate; Acetyl-CoA; L-Glutamate; 2-Oxoglutarate; Acetate; L-Alanine; Acetaldehyde; Sulfite; L-Cysteine; Acetyl phosphate; Taurine; L-Cysteate; Hypotaurine; Sulfoacetaldehyde; 3-Sulfino-L-alanine; Cysteamine; Taurocyamine; N-Phosphotaurocyamine; Taurocholate; 2-Hydroxyethanesulfonate; 5-L-Glutamyl-taurine; Aminoacetaldehyde; Sulfoacetate; Sulfoacetyl-CoA

Related pathways
* Cysteine and methionine metabolism; Glutathione metabolism; Pyruvate metabolism; Sulfur metabolism
